Phenylacetate degradation in Pluralibacter gergoviae

Class: Aromatic compound metabolism. Proteins placed by automatic annotation (unreviewed entries).

Member: phenylacetate--CoA ligase (EC 6.2.1.30). Genes: ABW06_02960 (A0A0J5M254)
  2-phenylacetate + ATP + CoA = phenylacetyl-CoA + AMP + diphosphate [RHEA:20956]
